# Phenylalanine metabolism - Shewanella vesiculosa
KEGG pathway svm00360
Organism: Shewanella vesiculosa (Prokaryotes > Bacteria > other Gammaproteobacteria > Shewanella)
The steps and any description are KEGG's general ones. This genome's genes are matched to them by orthology.
Only part of this genome's gene assignments is listed here.
Class: Metabolism > Amino acid metabolism

[Reactions]
  Phenylpyruvate <=> L-Phenylalanine. L-Phenylalanine + 2-Oxoglutarate <=> Phenylpyruvate + L-Glutamate (R00694, EC 2.6.1.1, 2.6.1.57, 2.6.1.9). Catalysed by aspartate aminotransferase: KDH10_001095; histidinol-phosphate aminotransferase: KDH10_001237; aromatic-amino-acid transaminase: KDH10_000986.
  Phenylpyruvate => 2-Hydroxyphenylacetate. Phenylpyruvate + Oxygen <=> 2-Hydroxyphenylacetate + CO2 (R01372, EC 1.13.11.27). Catalysed by 4-hydroxyphenylpyruvate dioxygenase: hppD (KDH10_000628).
  L-Phenylalanine => 2-Phenylacetamide. L-Phenylalanine + Oxygen <=> 2-Phenylacetamide + CO2 (R00698, EC 1.11.1.21). Catalysed by catalase-peroxidase: katG (KDH10_000885).
  L-Phenylalanine => L-Tyrosine. Tetrahydrobiopterin + L-Phenylalanine + Oxygen <=> Dihydrobiopterin + L-Tyrosine + H2O (R01795, EC 1.14.16.1). Catalysed by phenylalanine-4-hydroxylase: KDH10_001544.
